Pathway: Phenazine biosynthesis - Paracoccus homiensis
KEGG pathway phoi00405
Organism: Paracoccus homiensis (Prokaryotes > Bacteria > Alphaproteobacteria > Paracoccus)
Projected from a reference pathway through KEGG orthologs, so not all of it need apply to this organism.
Only part of this genome's gene assignments is listed here.
Class: Metabolism > Biosynthesis of other secondary metabolites

## Reactions
* Chorismate => Anthranilate. Chorismate + L-Glutamine <=> Anthranilate + Pyruvate + L-Glutamate (R00986, EC 4.1.3.27). Catalysed by anthranilate synthase component I: trpE (ACLISE_06805); anthranilate synthase component II: ACLISE_06825.
